# Sobic.004G331300 targets (part 1 of 2)

Organism: Sorghum bicolor
Source: PlantRegMap
Method: promoter motif matches that lie in conserved elements or pass the FunTFBS conservation filter

Targets with a functional binding site (FunTFBS) (602):
Sobic.001G004200 Sobic.001G004400 Sobic.001G004800 Sobic.001G005800 Sobic.001G008700 Sobic.001G008800 Sobic.001G010500 Sobic.001G010900 Sobic.001G011000 Sobic.001G021100 Sobic.001G028000 Sobic.001G029100 Sobic.001G031400 Sobic.001G032800 Sobic.001G036800 Sobic.001G046100 Sobic.001G046300 Sobic.001G066300 Sobic.001G070300 Sobic.001G074300 Sobic.001G077600 Sobic.001G080100 Sobic.001G082800 Sobic.001G085400 Sobic.001G088500
Sobic.001G092800 Sobic.001G095100 Sobic.001G099200 Sobic.001G103500 Sobic.001G103600 Sobic.001G105700 Sobic.001G107900 Sobic.001G113200 Sobic.001G117400 Sobic.001G118200 Sobic.001G129300 Sobic.001G129400 Sobic.001G134400 Sobic.001G136150 Sobic.001G141366 Sobic.001G148800 Sobic.001G151700 Sobic.001G152000 Sobic.001G152400 Sobic.001G153300 Sobic.001G155800 Sobic.001G157300 Sobic.001G186100 Sobic.001G188800 Sobic.001G193100
Sobic.001G196200 Sobic.001G207200 Sobic.001G210000 Sobic.001G220000 Sobic.001G222900 Sobic.001G227000 Sobic.001G230500 Sobic.001G239500 Sobic.001G255600 Sobic.001G256600 Sobic.001G260600 Sobic.001G262700 Sobic.001G267500 Sobic.001G282200 Sobic.001G286200 Sobic.001G286300 Sobic.001G290700 Sobic.001G290832 Sobic.001G299500 Sobic.001G308700 Sobic.001G314800 Sobic.001G340500 Sobic.001G340600 Sobic.001G360300 Sobic.001G362400
Sobic.001G374700 Sobic.001G374800 Sobic.001G379200 Sobic.001G380200 Sobic.001G391900 Sobic.001G395300 Sobic.001G398300 Sobic.001G400500 Sobic.001G401400 Sobic.001G401500 Sobic.001G402300 Sobic.001G405150 Sobic.001G405500 Sobic.001G411500 Sobic.001G413500 Sobic.001G428400 Sobic.001G434600 Sobic.001G434650 Sobic.001G435800 Sobic.001G444800 Sobic.001G451200 Sobic.001G461300 Sobic.001G468200 Sobic.001G468600 Sobic.001G474100
Sobic.001G478800 Sobic.001G480800 Sobic.001G494800 Sobic.001G513400 Sobic.001G518500 Sobic.001G518600 Sobic.001G525101 Sobic.001G525400 Sobic.001G533000 Sobic.001G536600 Sobic.001G537400 Sobic.001G541601 Sobic.002G001100 Sobic.002G006100 Sobic.002G006900 Sobic.002G008701 Sobic.002G009900 Sobic.002G013700 Sobic.002G015266 Sobic.002G028700 Sobic.002G030800 Sobic.002G035500 Sobic.002G046300 Sobic.002G068900 Sobic.002G071100
Sobic.002G077500 Sobic.002G080100 Sobic.002G081300 Sobic.002G085800 Sobic.002G095800 Sobic.002G110600 Sobic.002G112600 Sobic.002G123000 Sobic.002G129100 Sobic.002G131500 Sobic.002G140000 Sobic.002G147100 Sobic.002G148232 Sobic.002G155200 Sobic.002G170860 Sobic.002G187400 Sobic.002G189600 Sobic.002G198801 Sobic.002G207601 Sobic.002G222300 Sobic.002G228900 Sobic.002G263500 Sobic.002G263800 Sobic.002G272500 Sobic.002G273400
Sobic.002G277200 Sobic.002G277800 Sobic.002G281850 Sobic.002G288000 Sobic.002G292900 Sobic.002G294700 Sobic.002G302200 Sobic.002G307200 Sobic.002G324400 Sobic.002G326000 Sobic.002G346200 Sobic.002G346250 Sobic.002G346900 Sobic.002G359800 Sobic.002G365400 Sobic.002G366700 Sobic.002G366900 Sobic.002G375100 Sobic.002G375200 Sobic.002G393400 Sobic.002G396200 Sobic.002G406801 Sobic.002G408600 Sobic.002G417900 Sobic.002G425500
Sobic.002G425700 Sobic.002G429300 Sobic.002G429400 Sobic.002G430800 Sobic.003G002300 Sobic.003G005266 Sobic.003G014100 Sobic.003G015900 Sobic.003G016500 Sobic.003G016950 Sobic.003G022000 Sobic.003G028200 Sobic.003G028600 Sobic.003G031200 Sobic.003G038400 Sobic.003G051700 Sobic.003G051800 Sobic.003G053900 Sobic.003G059450 Sobic.003G067201 Sobic.003G070200 Sobic.003G075500 Sobic.003G078200 Sobic.003G088600 Sobic.003G091200
Sobic.003G102700 Sobic.003G112800 Sobic.003G113800 Sobic.003G115900 Sobic.003G119900 Sobic.003G128700 Sobic.003G134201 Sobic.003G138100 Sobic.003G145400 Sobic.003G159500 Sobic.003G162800 Sobic.003G171500 Sobic.003G179500 Sobic.003G183700 Sobic.003G184300 Sobic.003G196800 Sobic.003G216232 Sobic.003G217200 Sobic.003G217566 Sobic.003G222700 Sobic.003G223500 Sobic.003G243100 Sobic.003G251700 Sobic.003G254400 Sobic.003G254500
Sobic.003G260400 Sobic.003G261566 Sobic.003G265500 Sobic.003G274900 Sobic.003G276500 Sobic.003G282000 Sobic.003G283900 Sobic.003G287100 Sobic.003G297000 Sobic.003G303200 Sobic.003G304700 Sobic.003G309900 Sobic.003G314500 Sobic.003G322300 Sobic.003G324100 Sobic.003G327300 Sobic.003G330100 Sobic.003G330200 Sobic.003G338966 Sobic.003G341700 Sobic.003G348200 Sobic.003G351401 Sobic.003G352000 Sobic.003G357300 Sobic.003G363400
Sobic.003G372400 Sobic.003G376900 Sobic.003G379600 Sobic.003G382500 Sobic.003G395300 Sobic.003G395700 Sobic.003G418733 Sobic.003G420600 Sobic.003G427100 Sobic.003G428700 Sobic.003G429800 Sobic.003G430700 Sobic.003G431800 Sobic.003G435300 Sobic.003G436500 Sobic.003G441900 Sobic.003G442800 Sobic.004G000500 Sobic.004G001700 Sobic.004G010600 Sobic.004G018000 Sobic.004G019800 Sobic.004G021200 Sobic.004G027700 Sobic.004G027800
Sobic.004G030000 Sobic.004G030100 Sobic.004G031600 Sobic.004G031900 Sobic.004G035900 Sobic.004G040400 Sobic.004G042600 Sobic.004G057700 Sobic.004G059300 Sobic.004G069400 Sobic.004G069500 Sobic.004G073300 Sobic.004G078700 Sobic.004G080901 Sobic.004G086400 Sobic.004G117532 Sobic.004G121800 Sobic.004G130980 Sobic.004G138300 Sobic.004G144000 Sobic.004G156200 Sobic.004G158600 Sobic.004G166600 Sobic.004G172500 Sobic.004G175700
Sobic.004G191800 Sobic.004G202500 Sobic.004G206000 Sobic.004G217100 Sobic.004G226900 Sobic.004G231501 Sobic.004G236300 Sobic.004G252000 Sobic.004G252100 Sobic.004G254600 Sobic.004G254700 Sobic.004G259366 Sobic.004G271400 Sobic.004G272400 Sobic.004G282000 Sobic.004G286250 Sobic.004G298100 Sobic.004G303300 Sobic.004G305100 Sobic.004G305400 Sobic.004G307400 Sobic.004G307500 Sobic.004G308900 Sobic.004G324700 Sobic.004G325600
Sobic.004G325700 Sobic.004G329300 Sobic.004G335700 Sobic.004G339500 Sobic.004G343500 Sobic.004G346100 Sobic.004G346500 Sobic.004G349000 Sobic.004G349100 Sobic.005G005300 Sobic.005G016100 Sobic.005G025400 Sobic.005G026400 Sobic.005G036350 Sobic.005G036450 Sobic.005G040200 Sobic.005G047500 Sobic.005G056000 Sobic.005G071100 Sobic.005G074000 Sobic.005G077466 Sobic.005G089000 Sobic.005G098700 Sobic.005G098800 Sobic.005G110523
Sobic.005G110526 Sobic.005G138500 Sobic.005G139075 Sobic.005G139150 Sobic.005G142300 Sobic.005G156600 Sobic.005G162500 Sobic.005G169600 Sobic.005G185200 Sobic.005G197900 Sobic.005G201600 Sobic.005G209600 Sobic.005G209800 Sobic.005G210850 Sobic.005G213300 Sobic.006G000200 Sobic.006G002800 Sobic.006G008600 Sobic.006G008800 Sobic.006G013000 Sobic.006G016700 Sobic.006G017000 Sobic.006G017100 Sobic.006G028200 Sobic.006G034300
Sobic.006G041100 Sobic.006G048400 Sobic.006G048500 Sobic.006G048775 Sobic.006G056700 Sobic.006G057200 Sobic.006G058666 Sobic.006G067900 Sobic.006G082400 Sobic.006G086500 Sobic.006G089101 Sobic.006G095000 Sobic.006G095400 Sobic.006G096700 Sobic.006G097800 Sobic.006G110700 Sobic.006G123650 Sobic.006G124600 Sobic.006G125500 Sobic.006G125900 Sobic.006G126000 Sobic.006G128300 Sobic.006G128400 Sobic.006G133800 Sobic.006G135200
Sobic.006G136600 Sobic.006G140900 Sobic.006G141000 Sobic.006G167100 Sobic.006G167200 Sobic.006G172200 Sobic.006G180700 Sobic.006G185700 Sobic.006G193500 Sobic.006G198600 Sobic.006G201500 Sobic.006G204700 Sobic.006G208100 Sobic.006G212100 Sobic.006G215000 Sobic.006G215900 Sobic.006G216000 Sobic.006G221101 Sobic.006G225400 Sobic.006G232000 Sobic.006G232500 Sobic.006G239300 Sobic.006G239400 Sobic.006G240100 Sobic.006G255700
Sobic.006G260800 Sobic.006G263800 Sobic.006G271800 Sobic.006G273000 Sobic.006G275600 Sobic.006G279200 Sobic.006G279700 Sobic.007G008800 Sobic.007G013200 Sobic.007G022000 Sobic.007G022600 Sobic.007G024200 Sobic.007G030800 Sobic.007G032100 Sobic.007G037900 Sobic.007G038000 Sobic.007G048300 Sobic.007G055000 Sobic.007G059700 Sobic.007G081900 Sobic.007G082000 Sobic.007G098100 Sobic.007G107950 Sobic.007G111200 Sobic.007G125300
Sobic.007G134600 Sobic.007G134800 Sobic.007G134900 Sobic.007G143600 Sobic.007G153700 Sobic.007G160600 Sobic.007G163001 Sobic.007G169533 Sobic.007G185801 Sobic.007G192300 Sobic.007G197600 Sobic.007G198600 Sobic.007G203500 Sobic.007G208800 Sobic.007G217350 Sobic.007G220033 Sobic.007G225600 Sobic.007G226100 Sobic.008G018300 Sobic.008G021100 Sobic.008G023401 Sobic.008G024100 Sobic.008G031300 Sobic.008G042100 Sobic.008G043500
Sobic.008G043900 Sobic.008G052900 Sobic.008G054500 Sobic.008G057900 Sobic.008G058200 Sobic.008G058300 Sobic.008G072500 Sobic.008G082500 Sobic.008G087900 Sobic.008G088812 Sobic.008G088824 Sobic.008G094600 Sobic.008G096200 Sobic.008G097700 Sobic.008G100000 Sobic.008G116600 Sobic.008G117100 Sobic.008G118100 Sobic.008G119600 Sobic.008G124500 Sobic.008G127550 Sobic.008G132550 Sobic.008G136000 Sobic.008G139700 Sobic.008G141100
Sobic.008G143700 Sobic.008G144800 Sobic.008G147400 Sobic.008G156100 Sobic.008G156300 Sobic.008G160000 Sobic.008G165000 Sobic.008G165100 Sobic.008G169650 Sobic.008G179000 Sobic.008G184500 Sobic.009G008200 Sobic.009G028300 Sobic.009G036200 Sobic.009G041100 Sobic.009G049400 Sobic.009G070500 Sobic.009G071700 Sobic.009G086300 Sobic.009G099050 Sobic.009G103300 Sobic.009G108050 Sobic.009G117200 Sobic.009G120600 Sobic.009G126700
Sobic.009G132100 Sobic.009G137700 Sobic.009G139800 Sobic.009G140700 Sobic.009G148700 Sobic.009G163400 Sobic.009G177200 Sobic.009G177700 Sobic.009G197200 Sobic.009G203733 Sobic.009G203800 Sobic.009G212200 Sobic.009G212300 Sobic.009G223100 Sobic.009G223300 Sobic.009G235200 Sobic.009G240000 Sobic.009G244450 Sobic.009G246500 Sobic.009G253101 Sobic.009G254200 Sobic.009G254900 Sobic.009G258150 Sobic.009G258400 Sobic.009G258500
Sobic.010G013500 Sobic.010G015700 Sobic.010G016500 Sobic.010G017900 Sobic.010G023900 Sobic.010G028700 Sobic.010G030100 Sobic.010G038400 Sobic.010G040000 Sobic.010G046300 Sobic.010G046400 Sobic.010G048900 Sobic.010G051900 Sobic.010G055700 Sobic.010G057000 Sobic.010G059500 Sobic.010G076400 Sobic.010G081800 Sobic.010G088950 Sobic.010G089100 Sobic.010G091500 Sobic.010G099000 Sobic.010G101400 Sobic.010G109400 Sobic.010G109450
Sobic.010G114800 Sobic.010G114900 Sobic.010G115200 Sobic.010G119500 Sobic.010G157000 Sobic.010G165400 Sobic.010G199600 Sobic.010G200800 Sobic.010G218100 Sobic.010G219700 Sobic.010G220900 Sobic.010G222300 Sobic.010G227800 Sobic.010G227900 Sobic.010G232700 Sobic.010G232750 Sobic.010G233600 Sobic.010G243100 Sobic.010G243200 Sobic.010G258100 Sobic.010G258800 Sobic.010G263600 Sobic.010G267500 Sobic.010G268300 Sobic.010G274300
Sobic.010G277500 Sobic.K031200

Targets with a motif in a conserved element (2381):
Sobic.001G003200, Sobic.001G006000, Sobic.001G007400, Sobic.001G007800, Sobic.001G007900, Sobic.001G008100, Sobic.001G009900, Sobic.001G010000, Sobic.001G011700, Sobic.001G012100, Sobic.001G013100, Sobic.001G018350, Sobic.001G018800, Sobic.001G018900, Sobic.001G019601, Sobic.001G020200, Sobic.001G022600, Sobic.001G022900, Sobic.001G023000, Sobic.001G023400, Sobic.001G024100, Sobic.001G025600, Sobic.001G026300, Sobic.001G028500, Sobic.001G029200,
Sobic.001G029400, Sobic.001G029600, Sobic.001G029700, Sobic.001G030400, Sobic.001G031200, Sobic.001G031300, Sobic.001G031800, Sobic.001G031900, Sobic.001G033100, Sobic.001G033600, Sobic.001G034100, Sobic.001G035300, Sobic.001G039000, Sobic.001G039700, Sobic.001G040300, Sobic.001G041100, Sobic.001G041200, Sobic.001G041400, Sobic.001G041500, Sobic.001G041700, Sobic.001G043100, Sobic.001G044600, Sobic.001G045000, Sobic.001G047800, Sobic.001G049400,
Sobic.001G051500, Sobic.001G051800, Sobic.001G052300, Sobic.001G052400, Sobic.001G053700, Sobic.001G053800, Sobic.001G054300, Sobic.001G055600, Sobic.001G057300, Sobic.001G057700, Sobic.001G057800, Sobic.001G058800, Sobic.001G059200, Sobic.001G060100, Sobic.001G060300, Sobic.001G061000, Sobic.001G062800, Sobic.001G069300, Sobic.001G069600, Sobic.001G069800, Sobic.001G069900, Sobic.001G072200, Sobic.001G073500, Sobic.001G074200, Sobic.001G074700,
Sobic.001G075300, Sobic.001G078100, Sobic.001G079700, Sobic.001G080200, Sobic.001G081100, Sobic.001G081300, Sobic.001G081400, Sobic.001G085700, Sobic.001G086500, Sobic.001G088800, Sobic.001G090800, Sobic.001G091900, Sobic.001G093666, Sobic.001G093732, Sobic.001G096100, Sobic.001G096300, Sobic.001G096400, Sobic.001G096450, Sobic.001G097000, Sobic.001G097200, Sobic.001G097400, Sobic.001G097500, Sobic.001G098000, Sobic.001G098100, Sobic.001G099000,
Sobic.001G100200, Sobic.001G100400, Sobic.001G104400, Sobic.001G104700, Sobic.001G105300, Sobic.001G105400, Sobic.001G107001, Sobic.001G107300, Sobic.001G108400, Sobic.001G109100, Sobic.001G109300, Sobic.001G110000, Sobic.001G112600, Sobic.001G113000, Sobic.001G113800, Sobic.001G114400, Sobic.001G115700, Sobic.001G116100, Sobic.001G120900, Sobic.001G122832, Sobic.001G123400, Sobic.001G124100, Sobic.001G124400, Sobic.001G124600, Sobic.001G126300,
Sobic.001G129500, Sobic.001G130200, Sobic.001G132000, Sobic.001G132200, Sobic.001G133000, Sobic.001G134500, Sobic.001G134700, Sobic.001G138600, Sobic.001G139850, Sobic.001G139900, Sobic.001G142100, Sobic.001G142200, Sobic.001G143600, Sobic.001G144600, Sobic.001G145700, Sobic.001G148400, Sobic.001G150700, Sobic.001G150800, Sobic.001G151200, Sobic.001G151800, Sobic.001G152500, Sobic.001G152800, Sobic.001G153000, Sobic.001G154400, Sobic.001G155200,
Sobic.001G155500, Sobic.001G156200, Sobic.001G156700, Sobic.001G157500, Sobic.001G159500, Sobic.001G161100, Sobic.001G163600, Sobic.001G167500, Sobic.001G169100, Sobic.001G169800, Sobic.001G172000, Sobic.001G173800, Sobic.001G175300, Sobic.001G178100, Sobic.001G178250, Sobic.001G178300, Sobic.001G178400, Sobic.001G181500, Sobic.001G181700, Sobic.001G181900, Sobic.001G185200, Sobic.001G187200, Sobic.001G190000, Sobic.001G194300, Sobic.001G196800,
Sobic.001G197100, Sobic.001G197700, Sobic.001G198400, Sobic.001G198500, Sobic.001G198900, Sobic.001G199000, Sobic.001G199100, Sobic.001G199300, Sobic.001G201700, Sobic.001G202450, Sobic.001G203500, Sobic.001G203600, Sobic.001G203900, Sobic.001G204100, Sobic.001G204300, Sobic.001G205600, Sobic.001G206100, Sobic.001G206600, Sobic.001G207600, Sobic.001G209400, Sobic.001G209800, Sobic.001G212300, Sobic.001G213000, Sobic.001G214900, Sobic.001G215201,
Sobic.001G216200, Sobic.001G216300, Sobic.001G219300, Sobic.001G219900, Sobic.001G222400, Sobic.001G222800, Sobic.001G224200, Sobic.001G226401, Sobic.001G228900, Sobic.001G234000, Sobic.001G235000, Sobic.001G235700, Sobic.001G235900, Sobic.001G236300, Sobic.001G240800, Sobic.001G242300, Sobic.001G249200, Sobic.001G250300, Sobic.001G252500, Sobic.001G256900, Sobic.001G257300, Sobic.001G258000, Sobic.001G258300, Sobic.001G261432, Sobic.001G261440,
Sobic.001G263000, Sobic.001G264500, Sobic.001G265600, Sobic.001G267400, Sobic.001G279200, Sobic.001G280400, Sobic.001G280900, Sobic.001G281800, Sobic.001G282300, Sobic.001G283100, Sobic.001G284900, Sobic.001G285200, Sobic.001G286400, Sobic.001G290200, Sobic.001G290400, Sobic.001G290766, Sobic.001G291500, Sobic.001G293000, Sobic.001G293400, Sobic.001G294100, Sobic.001G294600, Sobic.001G294700, Sobic.001G297900, Sobic.001G300201, Sobic.001G303750,
Sobic.001G304400, Sobic.001G305200, Sobic.001G306900, Sobic.001G307000, Sobic.001G308200, Sobic.001G309300, Sobic.001G309400, Sobic.001G311800, Sobic.001G314200, Sobic.001G315500, Sobic.001G316900, Sobic.001G321300, Sobic.001G322300, Sobic.001G322400, Sobic.001G322832, Sobic.001G327300, Sobic.001G329001, Sobic.001G333000, Sobic.001G333200, Sobic.001G334300, Sobic.001G335500, Sobic.001G335900, Sobic.001G336200, Sobic.001G345200, Sobic.001G345400,
Sobic.001G346900, Sobic.001G347100, Sobic.001G347500, Sobic.001G347800, Sobic.001G352300, Sobic.001G352600, Sobic.001G352900, Sobic.001G353200, Sobic.001G354800, Sobic.001G355200, Sobic.001G355500, Sobic.001G358600, Sobic.001G358800, Sobic.001G359000, Sobic.001G361000, Sobic.001G361200, Sobic.001G361700, Sobic.001G361750, Sobic.001G362601, Sobic.001G363200, Sobic.001G364600, Sobic.001G365000, Sobic.001G369000, Sobic.001G370700, Sobic.001G371100,
Sobic.001G371650, Sobic.001G373000, Sobic.001G374500, Sobic.001G376400, Sobic.001G376800, Sobic.001G377800, Sobic.001G378100, Sobic.001G378200, Sobic.001G380300, Sobic.001G380600, Sobic.001G381500, Sobic.001G382200, Sobic.001G383200, Sobic.001G383900, Sobic.001G385000, Sobic.001G385400, Sobic.001G387800, Sobic.001G392800, Sobic.001G393200, Sobic.001G393700, Sobic.001G394400, Sobic.001G394600, Sobic.001G395800, Sobic.001G396200, Sobic.001G396300,
Sobic.001G397900, Sobic.001G398450, Sobic.001G398700, Sobic.001G402050, Sobic.001G402701, Sobic.001G402800, Sobic.001G403700, Sobic.001G404100, Sobic.001G404200, Sobic.001G404900, Sobic.001G407600, Sobic.001G408600, Sobic.001G409100, Sobic.001G410700, Sobic.001G411200, Sobic.001G411900, Sobic.001G413100, Sobic.001G413200, Sobic.001G415300, Sobic.001G415600, Sobic.001G417200, Sobic.001G418400, Sobic.001G420200, Sobic.001G421100, Sobic.001G421900,
Sobic.001G422001, Sobic.001G422100, Sobic.001G422432, Sobic.001G424000, Sobic.001G424300, Sobic.001G424650, Sobic.001G425800, Sobic.001G426000, Sobic.001G426100, Sobic.001G427400, Sobic.001G428000, Sobic.001G429000, Sobic.001G429100, Sobic.001G429600, Sobic.001G431400, Sobic.001G432000, Sobic.001G432100, Sobic.001G432900, Sobic.001G433100, Sobic.001G434450, Sobic.001G434500, Sobic.001G436300, Sobic.001G443600, Sobic.001G446000, Sobic.001G447000,
Sobic.001G447700, Sobic.001G449000, Sobic.001G453200, Sobic.001G453800, Sobic.001G454500, Sobic.001G455200, Sobic.001G455800, Sobic.001G457200, Sobic.001G458900, Sobic.001G459000, Sobic.001G460300, Sobic.001G460400, Sobic.001G462900, Sobic.001G463100, Sobic.001G463200, Sobic.001G463301, Sobic.001G463400, Sobic.001G465300, Sobic.001G465400, Sobic.001G466200, Sobic.001G466400, Sobic.001G466600, Sobic.001G466700, Sobic.001G467400, Sobic.001G467500,
Sobic.001G468100, Sobic.001G469900, Sobic.001G470000, Sobic.001G471000, Sobic.001G471050, Sobic.001G471600, Sobic.001G472600, Sobic.001G474001, Sobic.001G474600, Sobic.001G475701, Sobic.001G477350, Sobic.001G477900, Sobic.001G478000, Sobic.001G479800, Sobic.001G480000, Sobic.001G480400, Sobic.001G481700, Sobic.001G482100, Sobic.001G482900, Sobic.001G483300, Sobic.001G483800, Sobic.001G485600, Sobic.001G486700, Sobic.001G487100, Sobic.001G490200,
Sobic.001G490700, Sobic.001G492800, Sobic.001G493700, Sobic.001G494200, Sobic.001G494600, Sobic.001G495100, Sobic.001G495200, Sobic.001G496200, Sobic.001G496900, Sobic.001G497600, Sobic.001G497700, Sobic.001G497800, Sobic.001G498000, Sobic.001G499100, Sobic.001G501900, Sobic.001G502100, Sobic.001G502400, Sobic.001G503801, Sobic.001G504700, Sobic.001G505700, Sobic.001G506750, Sobic.001G507600, Sobic.001G508200, Sobic.001G508800, Sobic.001G508900,
Sobic.001G509000, Sobic.001G511200, Sobic.001G512400, Sobic.001G512800, Sobic.001G513000, Sobic.001G513200, Sobic.001G515700, Sobic.001G518100, Sobic.001G519200, Sobic.001G519700, Sobic.001G519800, Sobic.001G520700, Sobic.001G521001, Sobic.001G522800, Sobic.001G524100, Sobic.001G524750, Sobic.001G525000, Sobic.001G526600, Sobic.001G528200, Sobic.001G528300, Sobic.001G528800, Sobic.001G532400, Sobic.001G534132, Sobic.001G536400, Sobic.001G538932,
Sobic.001G539500, Sobic.001G540700, Sobic.001G541700, Sobic.001G542900, Sobic.001G543100, Sobic.001G543200, Sobic.001G544000, Sobic.001G544200, Sobic.002G000300, Sobic.002G004300, Sobic.002G007500, Sobic.002G007900, Sobic.002G008500, Sobic.002G008600, Sobic.002G010600, Sobic.002G014100, Sobic.002G014300, Sobic.002G015100, Sobic.002G015950, Sobic.002G019300, Sobic.002G019600, Sobic.002G021500, Sobic.002G022200, Sobic.002G022300, Sobic.002G022800,
Sobic.002G029100, Sobic.002G035100, Sobic.002G036200, Sobic.002G043700, Sobic.002G044000, Sobic.002G045800, Sobic.002G047600, Sobic.002G051100, Sobic.002G054000, Sobic.002G056300, Sobic.002G067100, Sobic.002G069166, Sobic.002G072000, Sobic.002G074200, Sobic.002G074500, Sobic.002G078900, Sobic.002G079700, Sobic.002G079801, Sobic.002G082950, Sobic.002G091500, Sobic.002G096501, Sobic.002G096600, Sobic.002G098500, Sobic.002G099700, Sobic.002G099866,
Sobic.002G100900, Sobic.002G113900, Sobic.002G117700, Sobic.002G120100, Sobic.002G122000, Sobic.002G126300, Sobic.002G127400, Sobic.002G127900, Sobic.002G130500, Sobic.002G131600, Sobic.002G133300, Sobic.002G134200, Sobic.002G138400, Sobic.002G138900, Sobic.002G140900, Sobic.002G143200, Sobic.002G143700, Sobic.002G143900, Sobic.002G144275, Sobic.002G145200, Sobic.002G148550, Sobic.002G152200, Sobic.002G156750, Sobic.002G159000, Sobic.002G177400,
Sobic.002G180000, Sobic.002G181200, Sobic.002G182701, Sobic.002G183300, Sobic.002G186900, Sobic.002G187300, Sobic.002G189000, Sobic.002G192500, Sobic.002G192900, Sobic.002G200100, Sobic.002G200200, Sobic.002G200700, Sobic.002G204500, Sobic.002G206100, Sobic.002G210401, Sobic.002G210500, Sobic.002G214500, Sobic.002G221000, Sobic.002G222400, Sobic.002G222900, Sobic.002G223900, Sobic.002G226000, Sobic.002G236100, Sobic.002G236700, Sobic.002G238000,
Sobic.002G239300, Sobic.002G246200, Sobic.002G247100, Sobic.002G251100, Sobic.002G252800, Sobic.002G253400, Sobic.002G256601, Sobic.002G256900, Sobic.002G257300, Sobic.002G257750, Sobic.002G258400, Sobic.002G258900, Sobic.002G268600, Sobic.002G270100, Sobic.002G270900, Sobic.002G272600, Sobic.002G276700, Sobic.002G279100, Sobic.002G279600, Sobic.002G280600, Sobic.002G280700, Sobic.002G280800, Sobic.002G284400, Sobic.002G292600, Sobic.002G293200,
Sobic.002G293300, Sobic.002G295900, Sobic.002G296300, Sobic.002G296400, Sobic.002G299300, Sobic.002G299700, Sobic.002G302300, Sobic.002G306300, Sobic.002G308300, Sobic.002G309900, Sobic.002G312300, Sobic.002G313500, Sobic.002G315200, Sobic.002G318900, Sobic.002G319300, Sobic.002G323300, Sobic.002G324900, Sobic.002G325400, Sobic.002G326900, Sobic.002G331800, Sobic.002G332100, Sobic.002G333200, Sobic.002G334900, Sobic.002G338100, Sobic.002G338500,
Sobic.002G342100, Sobic.002G347600, Sobic.002G347900, Sobic.002G349300, Sobic.002G349400, Sobic.002G350600, Sobic.002G351801, Sobic.002G351900, Sobic.002G352301, Sobic.002G353800, Sobic.002G357400, Sobic.002G358800, Sobic.002G362600, Sobic.002G363901, Sobic.002G365500, Sobic.002G366300, Sobic.002G367200, Sobic.002G371600, Sobic.002G372400, Sobic.002G372700, Sobic.002G377800, Sobic.002G378300, Sobic.002G378401, Sobic.002G379400, Sobic.002G379866,
Sobic.002G380200, Sobic.002G380500, Sobic.002G387600, Sobic.002G387701, Sobic.002G389200, Sobic.002G393200, Sobic.002G393950, Sobic.002G394800, Sobic.002G395500, Sobic.002G395600, Sobic.002G395700, Sobic.002G398400, Sobic.002G399100, Sobic.002G399300, Sobic.002G399500, Sobic.002G401400, Sobic.002G402700, Sobic.002G406400, Sobic.002G406500, Sobic.002G406900, Sobic.002G414700, Sobic.002G418400, Sobic.002G419100, Sobic.002G420500, Sobic.002G422500,
Sobic.002G430200, Sobic.002G430300, Sobic.003G002700, Sobic.003G002800, Sobic.003G005332, Sobic.003G006400, Sobic.003G008200, Sobic.003G008500, Sobic.003G008700, Sobic.003G009600, Sobic.003G010800, Sobic.003G011700, Sobic.003G011900, Sobic.003G013700, Sobic.003G013800, Sobic.003G014200, Sobic.003G015400, Sobic.003G016300, Sobic.003G016900, Sobic.003G017700, Sobic.003G018900, Sobic.003G019450, Sobic.003G021900, Sobic.003G022800, Sobic.003G022900,
Sobic.003G024500, Sobic.003G024600, Sobic.003G024800, Sobic.003G027000, Sobic.003G027700, Sobic.003G027800, Sobic.003G028100, Sobic.003G029500, Sobic.003G030600, Sobic.003G030800, Sobic.003G031400, Sobic.003G032900, Sobic.003G033100, Sobic.003G034700, Sobic.003G038600, Sobic.003G041100, Sobic.003G041900, Sobic.003G043200, Sobic.003G045700, Sobic.003G046600, Sobic.003G049400, Sobic.003G049600, Sobic.003G050800, Sobic.003G053750, Sobic.003G055000,
Sobic.003G055300, Sobic.003G056100, Sobic.003G058500, Sobic.003G058700, Sobic.003G058900, Sobic.003G061200, Sobic.003G062300, Sobic.003G062400, Sobic.003G063300, Sobic.003G063400, Sobic.003G064300, Sobic.003G067300, Sobic.003G068400, Sobic.003G071901, Sobic.003G072900, Sobic.003G073300, Sobic.003G074100, Sobic.003G076001, Sobic.003G077300, Sobic.003G077400, Sobic.003G078800, Sobic.003G083500, Sobic.003G084500, Sobic.003G085100, Sobic.003G087600,
Sobic.003G093500, Sobic.003G093700, Sobic.003G098300, Sobic.003G099100, Sobic.003G099400, Sobic.003G100100, Sobic.003G100400, Sobic.003G101400, Sobic.003G102100, Sobic.003G102500, Sobic.003G103701, Sobic.003G104100, Sobic.003G105700, Sobic.003G106200, Sobic.003G107200, Sobic.003G107800, Sobic.003G108300, Sobic.003G108401, Sobic.003G108600, Sobic.003G110301, Sobic.003G113000, Sobic.003G114900, Sobic.003G115266, Sobic.003G115332, Sobic.003G115400,
Sobic.003G117100, Sobic.003G117800, Sobic.003G119400, Sobic.003G120050, Sobic.003G120700, Sobic.003G121200, Sobic.003G121300, Sobic.003G121700, Sobic.003G122800, Sobic.003G123100, Sobic.003G125332, Sobic.003G126400, Sobic.003G127600, Sobic.003G127700, Sobic.003G128200, Sobic.003G129400, Sobic.003G129900, Sobic.003G130000, Sobic.003G130650, Sobic.003G131400, Sobic.003G131500, Sobic.003G134500, Sobic.003G137100, Sobic.003G138000, Sobic.003G138400,
Sobic.003G138900, Sobic.003G139900, Sobic.003G141100, Sobic.003G141500, Sobic.003G141800, Sobic.003G144500, Sobic.003G145250, Sobic.003G145300, Sobic.003G145900, Sobic.003G149700, Sobic.003G150900, Sobic.003G151500, Sobic.003G158100, Sobic.003G158700, Sobic.003G159700, Sobic.003G160000, Sobic.003G160600, Sobic.003G163200, Sobic.003G163301, Sobic.003G164500, Sobic.003G167000, Sobic.003G168100, Sobic.003G173950, Sobic.003G174800, Sobic.003G179600,
Sobic.003G184200, Sobic.003G186400, Sobic.003G187400, Sobic.003G188200, Sobic.003G188400, Sobic.003G192900, Sobic.003G193700, Sobic.003G194500, Sobic.003G196200, Sobic.003G196600, Sobic.003G197600, Sobic.003G197800, Sobic.003G198200, Sobic.003G198900, Sobic.003G199200, Sobic.003G199300, Sobic.003G199700, Sobic.003G201100, Sobic.003G201800, Sobic.003G202300, Sobic.003G202400, Sobic.003G202600, Sobic.003G203700, Sobic.003G203800, Sobic.003G204200,
Sobic.003G204750, Sobic.003G209800, Sobic.003G210900, Sobic.003G211400, Sobic.003G211900, Sobic.003G212500, Sobic.003G212800, Sobic.003G213000, Sobic.003G213300, Sobic.003G215500, Sobic.003G215600, Sobic.003G216700, Sobic.003G217500, Sobic.003G218600, Sobic.003G218700, Sobic.003G221600, Sobic.003G223600, Sobic.003G225000, Sobic.003G230700, Sobic.003G233200, Sobic.003G234200, Sobic.003G234800, Sobic.003G235601, Sobic.003G237400, Sobic.003G237800,
Sobic.003G241200, Sobic.003G241600, Sobic.003G241700, Sobic.003G241800, Sobic.003G241900, Sobic.003G242400, Sobic.003G244700, Sobic.003G250000, Sobic.003G250500, Sobic.003G253000, Sobic.003G253500, Sobic.003G254800, Sobic.003G256000, Sobic.003G257000, Sobic.003G257200, Sobic.003G257400, Sobic.003G257501, Sobic.003G257600, Sobic.003G259700, Sobic.003G260800, Sobic.003G261200, Sobic.003G261300, Sobic.003G262100, Sobic.003G262200, Sobic.003G262900,
Sobic.003G263001, Sobic.003G264300, Sobic.003G265000, Sobic.003G268200, Sobic.003G269000, Sobic.003G270400, Sobic.003G271201, Sobic.003G271900, Sobic.003G273500, Sobic.003G275700, Sobic.003G276901, Sobic.003G277300, Sobic.003G277400, Sobic.003G277900, Sobic.003G279800, Sobic.003G281200, Sobic.003G283200, Sobic.003G283600, Sobic.003G284300, Sobic.003G285800, Sobic.003G288800, Sobic.003G289500, Sobic.003G291000, Sobic.003G291800, Sobic.003G292300
